# DNA damage response > base excision repair (BER) > DNA phosphatase (ZDP)

Organism: Avicennia marina
Source: MapMan bin assignment (PLAZA 5.0)

Genes assigned to this bin (2):
- MSTRG.9725
- MSTRG.12865

Identifier: 14.5.6
Parent bin: DNA damage response > base excision repair (BER)
